Peptidoglycan biosynthesis in Neisseria shayeganii 871

Class: Cell wall biogenesis. Proteins placed by automatic annotation (unreviewed entries).

Member: D-alanine--D-alanine ligase (EC 6.3.2.4). Genes: ddlB (HMPREF9371_1283, G4CI44)
  2 D-alanine + ATP = D-alanyl-D-alanine + ADP + phosphate + H(+) [RHEA:11224]
Member: UDP-N-acetylmuramate dehydrogenase (EC 1.3.1.98). Genes: murB (HMPREF9371_2285, G4CKZ4)
  UDP-N-acetyl-alpha-D-muramate + NADP(+) = UDP-N-acetyl-3-O-(1-carboxyvinyl)-alpha-D-glucosamine + NADPH + H(+) [RHEA:12248]
Member: glutamate racemase (EC 5.1.1.3). Genes: murI (HMPREF9371_1299, G4CI60)
  L-glutamate = D-glutamate [RHEA:12813]
Member: UDP-N-acetylmuramoyl-L-alanine--D-glutamate ligase (EC 6.3.2.9). Genes: murD (HMPREF9371_1264, G4CI25)
  UDP-N-acetyl-alpha-D-muramoyl-L-alanine + D-glutamate + ATP = UDP-N-acetyl-alpha-D-muramoyl-L-alanyl-D-glutamate + ADP + phosphate + H(+) [RHEA:16429]
Member: UDP-N-acetylglucosamine 1-carboxyvinyltransferase (EC 2.5.1.7). Genes: murA (HMPREF9371_1383, G4CIC3)
  phosphoenolpyruvate + UDP-N-acetyl-alpha-D-glucosamine = UDP-N-acetyl-3-O-(1-carboxyvinyl)-alpha-D-glucosamine + phosphate [RHEA:18681]
Member: UDP-N-acetylmuramate--L-alanine ligase (EC 6.3.2.8). Genes: murC (HMPREF9371_1286, G4CI47)
  UDP-N-acetyl-alpha-D-muramate + L-alanine + ATP = UDP-N-acetyl-alpha-D-muramoyl-L-alanine + ADP + phosphate + H(+) [RHEA:23372]
Member: UDP-N-acetylmuramoyl-L-alanyl-D-glutamate--2,6-diaminopimelate ligase (EC 6.3.2.13). Genes: murE (HMPREF9371_1273, G4CI34)
  UDP-N-acetyl-alpha-D-muramoyl-L-alanyl-D-glutamate + meso-2,6-diaminopimelate + ATP = UDP-N-acetyl-alpha-D-muramoyl-L-alanyl-gamma-D-glutamyl-meso-2,6-diaminopimelate + ADP + phosphate + H(+) [RHEA:23676]
Member: peptidoglycan glycosyltransferase (EC 2.4.99.28). Genes: pbp1A (HMPREF9371_0123, G4CET4), cbbP (HMPREF9371_0885, G4CGZ6), dnaB2 (HMPREF9371_1262, G4CI23), mtgA (HMPREF9371_2300, G4CL09)
  [GlcNAc-(1->4)-Mur2Ac(oyl-L-Ala-gamma-D-Glu-L-Lys-D-Ala-D-Ala)](n)-di-trans,octa-cis-undecaprenyl diphosphate + beta-D-GlcNAc-(1->4)-Mur2Ac(oyl-L-Ala-gamma-D-Glu-L-Lys-D-Ala-D-Ala)-di-trans,octa-cis-undecaprenyl diphosphate = [GlcNAc-(1->4)-Mur2Ac(oyl-L-Ala-gamma-D-Glu-L-Lys-D-Ala-D-Ala)](n+1)-di-trans,octa-cis-undecaprenyl diphosphate + di-trans,octa-cis-undecaprenyl diphosphate + H(+) [RHEA:23708]
Member: UDP-N-acetylmuramoyl-tripeptide--D-alanyl-D-alanine ligase (EC 6.3.2.10). Genes: murF (HMPREF9371_1269, G4CI30)
  D-alanyl-D-alanine + UDP-N-acetyl-alpha-D-muramoyl-L-alanyl-gamma-D-glutamyl-meso-2,6-diaminopimelate + ATP = UDP-N-acetyl-alpha-D-muramoyl-L-alanyl-gamma-D-glutamyl-meso-2,6-diaminopimeloyl-D-alanyl-D-alanine + ADP + phosphate + H(+) [RHEA:28374]
Member: phospho-N-acetylmuramoyl-pentapeptide-transferase (EC 2.7.8.13). Genes: mraY (HMPREF9371_1266, G4CI27)
  UDP-N-acetyl-alpha-D-muramoyl-L-alanyl-gamma-D-glutamyl-meso-2,6-diaminopimeloyl-D-alanyl-D-alanine + di-trans,octa-cis-undecaprenyl phosphate = di-trans,octa-cis-undecaprenyl diphospho-N-acetyl-alpha-D-muramoyl-L-alanyl-D-glutamyl-meso-2,6-diaminopimeloyl-D-alanyl-D-alanine + UMP [RHEA:28386]
Member: undecaprenyldiphospho-muramoylpentapeptide beta-N-acetylglucosaminyltransferase (EC 2.4.1.227). Genes: murG (HMPREF9371_1261, G4CI22)
  di-trans,octa-cis-undecaprenyl diphospho-N-acetyl-alpha-D-muramoyl-L-alanyl-D-glutamyl-meso-2,6-diaminopimeloyl-D-alanyl-D-alanine + UDP-N-acetyl-alpha-D-glucosamine = di-trans,octa-cis-undecaprenyl diphospho-[N-acetyl-alpha-D-glucosaminyl-(1->4)]-N-acetyl-alpha-D-muramoyl-L-alanyl-D-glutamyl-meso-2,6-diaminopimeloyl-D-alanyl-D-alanine + UDP + H(+) [RHEA:31227]
Other members. Genes: mviN (HMPREF9371_0765, G4CGM6), HMPREF9371_0807 (G4CGR8), mrdA (HMPREF9371_0884, G4CGZ5), ftsI (HMPREF9371_1274, G4CI35), dacA (HMPREF9371_1616, G4CJ27)
